Selenocysteinyl-tRNA(Sec) biosynthesis in Leptospira meyeri

Class: Aminoacyl-tRNA biosynthesis. Proteins placed by automatic annotation (unreviewed entries).

Sub-pathway: L-seryl-tRNA(Sec) from L-serine and tRNA(Sec)
Step 1 of 1: serine--tRNA ligase (EC 6.1.1.11). Genes: serS (CLV96_2258, A0A4R8N1R7)
  tRNA(Ser) + L-serine + ATP = L-seryl-tRNA(Ser) + AMP + diphosphate + H(+) [RHEA:12292]
  tRNA(Sec) + L-serine + ATP = L-seryl-tRNA(Sec) + AMP + diphosphate + H(+) [RHEA:42580]
